Organism: Klebsiella variicola 342, genome GCF_000019565.1 (Gammaproteobacteria); 8 of 11 orthologous groups of one pathway present.

- Gdh, Glucose 1-dehydrogenase (COG1063; EC 1.1.1.47): KPK_RS00665 (WP_004205051.1, 341 aa), KPK_RS02445 (WP_012540464.1, 338 aa), KPK_RS15875 (WP_012542148.1, 397 aa), KPK_RS22830 (WP_041165408.1, 340 aa), KPK_RS25000 (WP_008807323.1, 410 aa), KPK_RS27965 (WP_012540007.1, 343 aa)
- Gld, Glucose 1-dehydrogenase (COG2303; EC 1.1.5.9): KPK_RS08685 (WP_012541187.1, 548 aa), KPK_RS10770 (WP_002908285.1, 594 aa), KPK_RS18950 (WP_012542502.1, 554 aa)
- Gnl, Gluconolactonase (COG3386; EC 3.1.1.17): KPK_RS00550 (WP_008806830.1, 338 aa), KPK_RS05805 (WP_012540844.1, 290 aa), KPK_RS24760 (WP_012543180.1, 388 aa), KPK_RS27690 (WP_012540029.1, 286 aa)
- GntK, Gluconate kinase (COG3265; EC 2.7.1.12): KPK_RS01540 (WP_012540395.1, 176 aa), KPK_RS22310 (WP_008807483.1, 176 aa)
- GntF, Gluconate kinase (COG1070; EC 2.7.1.12): KPK_RS00800 (WP_012540322.1, 501 aa), KPK_RS00875 (WP_012540330.1, 484 aa), KPK_RS02945 (WP_012540507.1, 530 aa), KPK_RS04665 (WP_012540711.1, 472 aa), KPK_RS07825 (WP_012541056.1, 487 aa), KPK_RS18685 (WP_012542473.1, 498 aa), KPK_RS21160 (WP_012542778.1, 512 aa), KPK_RS25960 (WP_012543271.1, 488 aa)
- Gad, Gluconate dehydratase (COG4948; EC 4.2.1.39): KPK_RS04790 (WP_012540724.1, 446 aa), KPK_RS04795 (WP_012540725.1, 446 aa), KPK_RS07230 (WP_008803964.1, 401 aa), KPK_RS07840 (WP_008804070.1, 384 aa), KPK_RS09790 (WP_012541314.1, 382 aa), KPK_RS11745 (WP_012541576.1, 398 aa), KPK_RS11850 (WP_176386978.1, 387 aa), KPK_RS14805 (WP_012542017.1, 321 aa), KPK_RS15650 (WP_008807668.1, 366 aa)
- GckA, Glycerate 2-kinase (COG2379; EC 2.7.1.165): KPK_RS15155 (WP_012542060.1, 419 aa)
- GarK, Glycerate 2-kinase (COG1929; EC 2.7.1.165): KPK_RS02805 (WP_012540493.1, 381 aa), KPK_RS04800 (WP_008806249.1, 379 aa)
Not found in this genome: CutA (COG1529), CutB (COG1319), CutC (COG2080)

Pathway or system: Non-phosphorylated Entner-Doudoroff pathway.
